A KEGG organism pathway
Organism: Anaerostipes caccae (Prokaryotes > Bacteria > Clostridia > Anaerostipes)
Genes are placed on KEGG's reference pathway by orthology. The organism may not use every step.

## Reactions
* myo-Inositol <=> 2,4,6/3,5-Pentahydroxycyclohexanone. myo-Inositol + NAD+ <=> 2,4,6/3,5-Pentahydroxycyclohexanone + NADH + H+ (R01183, EC 1.1.1.18). Catalysed by myo-inositol 2-dehydrogenase / D-chiro-inositol 1-dehydrogenase: EYQ97_04335, EYQ97_11960, EYQ97_12205, EYQ97_15045, iolG (EYQ97_15160).
* 2,4,6/3,5-Pentahydroxycyclohexanone <=> 3D-3,5/4-Trihydroxycyclohexane-1,2-dione. 2,4,6/3,5-Pentahydroxycyclohexanone <=> 3D-3,5/4-Trihydroxycyclohexane-1,2-dione + H2O (R02782, EC 4.2.1.44). Catalysed by inosose dehydratase: iolE (EYQ97_11945), iolE (EYQ97_15030).
* 3D-3,5/4-Trihydroxycyclohexane-1,2-dione => 5-Deoxy-D-glucuronate. 3D-3,5/4-Trihydroxycyclohexane-1,2-dione + H2O <=> 5-Deoxy-D-glucuronate (R08603, EC 3.7.1.22). Catalysed by 3D-(3,5/4)-trihydroxycyclohexane-1,2-dione acylhydrolase (decyclizing): iolD (EYQ97_11715).
* 5-Deoxy-D-glucuronate <=> 2-Deoxy-5-keto-D-gluconic acid (R08503, EC 5.3.1.30). Catalysed by 5-deoxy-glucuronate isomerase: EYQ97_11710.
* 2-Deoxy-5-keto-D-gluconic acid => 2-Deoxy-5-keto-D-gluconic acid 6-phosphate. 2-Deoxy-5-keto-D-gluconic acid + ATP <=> 2-Deoxy-5-keto-D-gluconic acid 6-phosphate + ADP (R05661, EC 2.7.1.92). Catalysed by 5-dehydro-2-deoxygluconokinase: iolC (EYQ97_11720).
* Glycerone phosphate => D-Glyceraldehyde 3-phosphate. D-Glyceraldehyde 3-phosphate <=> Glycerone phosphate (R01015, EC 5.3.1.1). Catalysed by triosephosphate isomerase (TIM): EYQ97_01095, EYQ97_03245, EYQ97_10670.
* 1D-chiro-Inositol <=> 1-Keto-D-chiro-inositol. 1D-chiro-Inositol + NAD+ <=> 1-Keto-D-chiro-inositol + NADH + H+ (R09951, EC 1.1.1.369). Catalysed by myo-inositol 2-dehydrogenase / D-chiro-inositol 1-dehydrogenase: EYQ97_04335, EYQ97_11960, EYQ97_12205, EYQ97_15045, iolG.
* 1-Keto-D-chiro-inositol <=> 2,4,6/3,5-Pentahydroxycyclohexanone (R09952, EC 5.3.99.11). Catalysed by 2-keto-myo-inositol isomerase: EYQ97_11955.
* scyllo-Inositol <=> 2,4,6/3,5-Pentahydroxycyclohexanone. scyllo-Inositol + NADP+ <=> 2,4,6/3,5-Pentahydroxycyclohexanone + NADPH + H+ (R09954, EC 1.1.1.-). Catalysed by scyllo-inositol 2-dehydrogenase (NADP+): EYQ97_04485, EYQ97_09180.

This pathway is Inositol phosphate metabolism - Anaerostipes caccae.
KEGG pathway acac00562
Class: Metabolism > Carbohydrate metabolism
